# Cornified envelope formation - Ctenopharyngodon idella (grass carp)
KEGG pathway cide04382
Organism: Ctenopharyngodon idella (grass carp) (Eukaryotes > Animals > Fishes > Cypriniformes)
Derived from the reference map by orthology, which does not show that the pathway is active here.
Class: Organismal Systems > Development and regeneration

[Interactions and regulation (reference wiring, genes placed by orthology)]
Ultra-long-chain omega-hydroxy fatty acid binds the complex of krt8 group (krt8, krt5, krt4, zgc:158846, si:dkey-222f2.1) + dsg2.1 group (dsg2.1, dsg2l, 127506268 [DSG2], 127506316 [DSG2]).

[Genes]
ugcg (127520802): ceramide glucosyltransferase [K00720; EC 2.4.1.80]
gba1 (127496800): LOW QUALITY PROTEIN: lysosomal acid glucosylceramidase [K01201; EC 3.2.1.45]
furina (127515609): furin (paired basic amino acid cleaving enzyme) a [K01349; EC 3.4.21.75]
127498406: calpain-1 [K01367; EC 3.4.22.52]
127498407: calpain-1 [K01367; EC 3.4.22.52]
si:dkeyp-50d11.2 (127503143): calpain-1 catalytic subunit isoform X1 [K01367; EC 3.4.22.52]
capn1 (127515870): calpain-1 [K01367; EC 3.4.22.52]
capn1b (127520138): calpain-1 [K01367; EC 3.4.22.52]
capn1a (127524775): calpain-1 [K01367; EC 3.4.22.52]
blmh (127495303): bleomycin hydrolase [K01372; EC 3.4.22.40]
padi2 (127514259): protein-arginine deiminase [K01481; EC 3.5.3.15]
hal (127507421): histidine ammonia-lyase [K01745; EC 4.3.1.3]
ppp2r1bb (127495457): serine/threonine-protein phosphatase 2A 65 kDa regulatory subunit A beta isoform [K03456]
ppp2r1ba (127512623): protein phosphatase 2, regulatory subunit A, beta a [K03456]
ppp2r2ba (127494059): serine/threonine-protein phosphatase 2A 55 kDa regulatory subunit B beta isoform isoform X1 [K04354]
ppp2r2cb (127494068): serine/threonine-protein phosphatase 2A 55 kDa regulatory subunit B beta isoform [K04354]
ppp2r2bb (127503477): protein phosphatase 2, regulatory subunit B, beta b isoform X1 [K04354]
ppp2r2ca (127511898): protein phosphatase 2, regulatory subunit B, gamma a [K04354]
ppp2r2aa (127518116): serine/threonine-protein phosphatase 2A 55 kDa regulatory subunit B alpha isoform [K04354]
ppp2r2ab (127520386): serine/threonine-protein phosphatase 2A 55 kDa regulatory subunit B alpha isoform [K04354]
ppp2r2d (127523283): serine/threonine-protein phosphatase 2A 55 kDa regulatory subunit B delta isoform [K04354]
ppp2caa (127494566): protein phosphatase 2 catalytic subunit alpha a [K04382; EC 3.1.3.16]
ppp2cab (127503213): serine/threonine-protein phosphatase 2A catalytic subunit alpha isoform [K04382; EC 3.1.3.16]
ppp2cb (127521315): serine/threonine-protein phosphatase 2A catalytic subunit beta isoform [K04382; EC 3.1.3.16]
kdsr (127497295): 3-dehydrosphinganine reductase [K04708; EC 1.1.1.102]
127514868: protein-glutamine gamma-glutamyltransferase 5-like [K05622; EC 2.3.2.13]
abca12 (127519090): uncharacterized protein LOC127519090 isoform X1 [K05646]
tjp1b (127507778): tight junction protein ZO-1 isoform X1 [K05701]
tjp1a (127515277): tight junction protein ZO-1 isoform X1 [K05701]
cldn15lb (127495207): claudin 15-like b isoform X1 [K06087]
127495373: claudin-4 [K06087]
127495374: claudin-3 isoform X1 [K06087]
127495375: claudin-4-like [K06087]
127495376: claudin-4-like [K06087]
cldnj (127495377): claudin j [K06087]
127495378: claudin-4-like isoform X1 [K06087]
127495379: claudin-4-like [K06087]
127495380: claudin-like protein ZF-A89 [K06087]
127495925: claudin-4-like [K06087]
cldn8.1 (127495926): claudin-8 [K06087]
127495931: LOW QUALITY PROTEIN: claudin-8-like [K06087]
127496026: claudin-18-like [K06087]
cldn12 (127496861): claudin-12 [K06087]
127498599: LOW QUALITY PROTEIN: claudin-20 [K06087]
cldn15la (127500217): claudin 15-like a [K06087]
cldn35 (127500505): claudin-4 [K06087]
cldn11a (127501026): claudin-11a [K06087]
127502564: claudin-20 [K06087]
cldn2 (127503240): claudin-2 [K06087]
cldn3d (127503505): claudin 3d [K06087]
cldnb (127503506): claudin b [K06087]
cldn3c (127503507): claudin 3c [K06087]
127503508: claudin-4 [K06087]
cldnd (127503509): claudin-like protein ZF-A89 [K06087]
cldn29 (127503510): LOW QUALITY PROTEIN: claudin 29 [K06087]
cldn28 (127503511): claudin-4 [K06087]
cldn30 (127503530): claudin-4 [K06087]
127503532: claudin-4-like [K06087]
cldn1 (127505117): claudin-1 [K06087]
cldn11b (127505953): claudin-11b [K06087]
cldni (127508388): claudin i [K06087]
cldng (127509985): claudin-like protein ZF-A9 [K06087]
cldn15b (127513018): claudin-15b [K06087]
cldn26 (127513297): putative claudin-24 [K06087]
cldn10a (127514252): claudin-10a [K06087]
cldn34a (127514954): claudin-34 [K06087]
cldn7a (127515248): claudin-7-A [K06087]
cldn31 (127515885): claudin-9 [K06087]
cldn15a (127516680): claudin-15a isoform X1 [K06087]
cldn5a (127518132): claudin 5a [K06087]
cldn10b (127519206): claudin-10 [K06087]
cldn5b (127521483): claudin-5b [K06087]
cldn7b (127521500): claudin-7-B [K06087]
cldn23.2 (127521724): claudin-23 [K06087]
cldn19 (127522840): claudin-19 isoform X1 [K06087]
127523015: claudin-34-like [K06087]
127523019: putative claudin-24 [K06087]
127525043: claudin-18-like [K06087]
ocln1 (127496877): occludin isoform X1 [K06088]
oclnb (127512096): LOW QUALITY PROTEIN: occludin b [K06088]
si:ch73-61d6.3 (127517637): occludin [K06088]
oclna (127521262): occludin [K06088]
col4a4 (127495557): collagen alpha-4(IV) chain [K06237]
col4a3 (127495558): collagen alpha-5(IV) chain [K06237]
col4a6 (127515375): collagen alpha-6(IV) chain isoform X1 [K06237]
col4a5 (127515376): collagen alpha-5(IV) chain [K06237]
col4a2 (127518262): collagen alpha-2(IV) chain [K06237]
col4a1 (127518263): collagen alpha-1(IV) chain [K06237]
si:ch211-241e1.3 (127502830): laminin subunit alpha-3 [K06240]
lama5 (127504991): laminin, alpha 3/5 [K06240]
lamb3 (127521819): laminin, beta 3 [K06244]
lamc2 (127502331): laminin, gamma 2 [K06246]
itga6l (127494666): integrin alpha-6 [K06485]
itga6b (127510363): integrin alpha-6b isoform X1 [K06485]
itga6a (127519066): integrin alpha-6 isoform X1 [K06485]
itgb4 (127517632): integrin beta-4 isoform X1 [K06525]
dsg2.1 (127501842): LOW QUALITY PROTEIN: desmoglein-2.1 [K07597]
dsg2l (127506264): desmoglein-2 isoform X1 [K07597]
127506268: desmoglein-2-like isoform X1 [K07597]
127506316: desmoglein-2-like [K07597]
127500988: keratin, type I cytoskeletal 13-like isoform X1 [K07604]
127500989: keratin, type I cytoskeletal 13-like isoform X1 [K07604]
127500990: keratin, type I cytoskeletal 13-like [K07604]
krt1-19e (127500991): keratin type 1 c19e [K07604]
krt1-19d (127501661): keratin, type I cytoskeletal 13 [K07604]
krt18a.1 (127504928): keratin, type I cytoskeletal 18 [K07604]
krt18a.2 (127504929): keratin, type I cytoskeletal 18 [K07604]
krt1-c5 (127513628): keratin, type 1, gene c5 isoform X1 [K07604]
krt18b (127514426): keratin, type I cytoskeletal 18b isoform X1 [K07604]
krt97 (127520826): keratin 97 [K07604]
si:ch211-243g18.2 (127521770): keratin, type I cytoskeletal 18 [K07604]
127522185: keratin, type I cytoskeletal 19-like [K07604]
krt99 (127522186): keratin 99 [K07604]
krt15 (127522187): keratin, type I cytoskeletal 15 [K07604]
127522191: LOW QUALITY PROTEIN: keratin, type I cytoskeletal 15-like [K07604]
krt95 (127522192): keratin 95 [K07604]
krt98 (127522193): keratin 98 [K07604]
krt8 (127504694): keratin, type II cytoskeletal 8 [K07605]
krt5 (127505277): keratin, type II cytoskeletal 5 [K07605]
krt4 (127514144): keratin, type II cytoskeletal 4 [K07605]
zgc:158846 (127514955): keratin, type II cytoskeletal 8 [K07605]
si:dkey-222f2.1 (127519773): keratin, type II cytoskeletal 8 [K07605]
pcsk6 (127516710): proprotein convertase subtilisin/kexin type 6 [K08672; EC 3.4.21.-]
ephx2 (127499108): bifunctional epoxide hydrolase 2 isoform X1 [K08726; EC 3.3.2.10, 3.1.3.76]
slc27a1b (127508207): long-chain fatty acid transport protein 1b [K08745; EC 6.2.1.-]
slc27a1a (127508315): long-chain fatty acid transport protein 1a [K08745; EC 6.2.1.-]
slc27a4 (127520449): long-chain fatty acid transport protein 4 [K08745; EC 6.2.1.-]
jupb (127501406): junction plakoglobin [K10056]
jupa (127522180): junction plakoglobin a [K10056]
elovl4a (127497670): elongation of very long chain fatty acids protein 4a [K10249; EC 2.3.1.199]
elovl8a (127497734): ELOVL fatty acid elongase 8a [K10249; EC 2.3.1.199]
elovl4b (127505083): elongation of very long chain fatty acids protein 4b [K10249; EC 2.3.1.199]
elovl8b (127517970): ELOVL fatty acid elongase 8b [K10249; EC 2.3.1.199]
wu:fi04e12 (127502070): desmoplakin isoform X1 [K10381]
dspa (127522625): desmoplakin isoform X1 [K10381]
dst (127524630): dystonin [K10382]
ppl (127509657): periplakin [K10386]
pkp1a (127505261): plakophilin-1 isoform X1 [K10387]
pkp1b (127514727): plakophilin-1 [K10387]
plecb (127496624): LOW QUALITY PROTEIN: plectin [K10388]
pleca (127501137): plectin a isoform X1 [K10388]
ppp2r3c (127498578): serine\/threonine-protein phosphatase 2A regulatory subunit B'' subunit gamma [K11583]
ppp2r3a (127498997): serine\/threonine-protein phosphatase 2A regulatory subunit B'' subunit alpha isoform X1 [K11583]
ppp2r3b (127518581): serine\/threonine-protein phosphatase 2A regulatory subunit B'' subunit beta isoform X1 [K11583]
ppp2r5ca (127499025): serine\/threonine-protein phosphatase 2A 56 kDa regulatory subunit gamma isoform isoform X1 [K11584]
ppp2r5cb (127501929): protein phosphatase 2, regulatory subunit B', gamma b isoform X1 [K11584]
ppp2r5a (127502336): serine\/threonine-protein phosphatase 2A 56 kDa regulatory subunit alpha isoform [K11584]
ppp2r5ea (127502352): protein phosphatase 2, regulatory subunit B', epsilon isoform X1 [K11584]
ppp2r5b (127516111): serine\/threonine-protein phosphatase 2A 56 kDa regulatory subunit beta isoform [K11584]
ppp2r5d (127524476): serine\/threonine-protein phosphatase 2A 56 kDa regulatory subunit delta isoform isoform X1 [K11584]
ppp2r5eb (127524989): protein phosphatase 2, regulatory subunit B', epsilon [K11584]
pkp2 (127510808): plakophilin 2 [K12642]
abhd5b (127501673): 1-acylglycerol-3-phosphate O-acyltransferase ABHD5 [K13699; EC 2.3.1.51]
col7a1 (127514477): collagen type VII alpha [K16628]
gba2 (127516091): non-lysosomal glucosylceramidase [K17108; EC 3.2.1.45]
s100a10b (127497941): protein S100-A10b [K17274]
127497942: protein S100-A1-like [K17274]
s100a10a (127500825): protein S100-A10a [K17274]
si:dkey-17e16.9 (127504177): hydroperoxy icosatetraenoate dehydratase/isomerase [K18684; EC 4.2.1.152, 5.4.4.7]
127497944: protein S100-A4 [K23761]
s100a11 (127500725): protein S100-A11/13 [K23765]
si:ch211-105c13.3 (127497943): protein S100-A16 [K23768]
s100u (127500723): protein S100-A16 [K23768]
cers3a (127516724): ceramide synthase 2 [K24622; EC 2.3.1.297, 2.3.1.298]
kazna (127517717): kazrin-A isoform X1 [K28344]
